Oxidoreductases: acting on other nitrogenous compounds as donors (EC 1.7) in the metabolic network seed_Seed261594_1 of Bacillus anthracis

- Nitrite reductase (NAD(P)H) (rxn00569): nitrite + 3 NADPH + 5 H(+) => 3 NADP(+) + NH4(+) + 2 H2O [cytoplasm]. Genes: peg.2278 and peg.2279. EC 1.7.1.4
- NIRBD-RXN.c (rxn00568): nitrite + 3 NADH + 5 H(+) => 3 NAD(+) + NH4(+) + 2 H2O [cytoplasm]. Genes: peg.2278 and peg.2279. EC 1.7.1.15, 1.7.1.4
- Ferrocytochrome-c:oxygen oxidoreductase (rxn00058): 4 Cytochrome c3 + 2 H2O <=> 4 Cytochrome c2 + O2 [cytoplasm]. Genes: peg.4123 and peg.4124 and peg.4125 and peg.4126. EC 1.7.2.1
- inosine-5'-phosphate:NADP+ oxidoreductase (aminating) (rxn00837): GMP + NADPH + 2 H(+) => IMP + NADP(+) + NH4(+) [cytoplasm]. Genes: peg.5585. EC 1.7.1.7
